# DNA replication - Ehrlichia japonica
KEGG pathway ehh03030
Organism: Ehrlichia japonica (Prokaryotes > Bacteria > Alphaproteobacteria > Ehrlichia)
Genes are placed on KEGG's reference pathway by orthology. The organism may not use every step.
Class: Genetic Information Processing > Replication and repair

A complex network of interacting proteins and enzymes is required for DNA replication. Generally, DNA replication follows a multistep enzymatic pathway. At the DNA replication fork, a DNA helicase (DnaB or MCM complex) precedes the DNA synthetic machinery and unwinds the duplex parental DNA in cooperation with the SSB or RPA. On the leading strand, replication occurs continuously in a 5 to 3 direction, whereas on the lagging strand, DNA replication occurs discontinuously by synthesis and joining of short Okazaki fragments. In prokaryotes, the leading strand replication apparatus consists of a DNA polymerase (pol III core), a sliding clamp (beta), and a clamp loader (gamma delta complex). The DNA primase (DnaG) is needed to form RNA primers. Normally, during replication of the lagging-strand DNA template, an RNA primer is removed either by an RNase H or by the 5 to 3 exonuclease activity of DNA pol I, and the DNA ligase joins the Okazaki fragments. In eukaryotes, three DNA polymerases (alpha, delta, and epsilon) have been identified. DNA primase forms a permanent complex with DNA polymerase alpha. PCNA and RFC function as a clamp and a clamp loader. FEN 1 and RNase H1 remove the RNA from the Okazaki fragments and DNA ligase I joins the DNA.

Genes:
- ligA (EHF_0257): DNA ligase, NAD-dependent [K01972; EC 6.5.1.2]
- dnaB (EHF_0395): replicative DNA helicase [K02314; EC 5.6.2.3]
- dnaG (EHF_0666): DNA primase [K02316; EC 2.7.7.101]
- polA (EHF_0961): DNA polymerase I [K02335; EC 2.7.7.7]
- dnaE1 (EHF_0807): DNA polymerase III subunit alpha [K02337; EC 2.7.7.7]
- dnaN (EHF_0160): DNA polymerase III, beta subunit [K02338; EC 2.7.7.7]
- holA (EHF_0937): DNA polymerase III, delta subunit [K02340; EC 2.7.7.7]
- EHF_0706: ATPase associated with various cellular activities family protein [K02341; EC 2.7.7.7]
- dnaQ (EHF_0471): DNA polymerase III, epsilon subunit [K02342; EC 2.7.7.7]
- dnaX (EHF_0016): DNA polymerase III, subunit gamma and tau [K02343; EC 2.7.7.7]
- ssb4 (EHF_0716): single-stranded DNA-binding protein [K03111]
- EHF_0218: RNase H family protein [K03469; EC 3.1.26.4]
- rnhB (EHF_0821): ribonuclease HII [K03470; EC 3.1.26.4]
